# beta-Alanine metabolism - Trueperella pyogenes TP6375
KEGG pathway tpy00410
Organism: Trueperella pyogenes TP6375 (Prokaryotes > Bacteria > Actinomycetota > Trueperella)
The steps and any description are KEGG's general ones. This genome's genes are matched to them by orthology.
Class: Metabolism > Metabolism of other amino acids

## Reactions
  3-Oxopropanoate => Acetyl-CoA. 3-Oxopropanoate + CoA + NAD+ <=> Acetyl-CoA + CO2 + NADH + H+ (R00705, EC 1.2.1.18, 1.2.1.27). Catalysed by malonate-semialdehyde dehydrogenase (acetylating) / methylmalonate-semialdehyde dehydrogenase: CQ11_06925.
  3-Oxopropanoate => Acetyl-CoA. 3-Oxopropanoate + CoA + NADP+ <=> Acetyl-CoA + CO2 + NADPH + H+ (R00706, EC 1.2.1.18). Catalysed by malonate-semialdehyde dehydrogenase (acetylating) / methylmalonate-semialdehyde dehydrogenase: CQ11_06925.
  beta-Alanine => Pantothenate. ATP + (R)-Pantoate + beta-Alanine <=> AMP + Diphosphate + Pantothenate (R02473, EC 6.3.2.1). Catalysed by pantoate--beta-alanine ligase: CQ11_09770.
  L-Aspartate => beta-Alanine. L-Aspartate <=> beta-Alanine + CO2 (R00489, EC 4.1.1.11). Catalysed by aspartate 1-decarboxylase: CQ11_09775.
